Organism: Coffea canephora
Source: MapMan bin assignment (PLAZA 5.0)

Genes assigned to this bin (2):
- Cc03_g15310
- Cc09_g04290

MapMan bin: Amino acid metabolism > biosynthesis > pyruvate family > pyruvate-derived amino acids > acetolactate synthase complex > regulatory subunit
Identifier: 4.1.3.2.1.2
Parent bin: Amino acid metabolism > biosynthesis > pyruvate family > pyruvate-derived amino acids > acetolactate synthase complex
